Isopentenyl diphosphate biosynthesis via DXP pathway in Pontivivens nitratireducens

Class: Isoprenoid biosynthesis. Proteins placed by automatic annotation (unreviewed entries).

Sub-pathway: isopentenyl diphosphate from 1-deoxy-D-xylulose 5-phosphate
Step 1 of 6: 1-deoxy-D-xylulose-5-phosphate reductoisomerase (EC 1.1.1.267). Genes: dxr (G8E03_10895, A0A6G7VMK1)
  2-C-methyl-D-erythritol 4-phosphate + NADP(+) = 1-deoxy-D-xylulose 5-phosphate + NADPH + H(+) [RHEA:13717]
Step 3 of 6: 4-(cytidine 5'-diphospho)-2-C-methyl-D-erythritol kinase (EC 2.7.1.148). Genes: ispE (G8E03_06105, A0A6G7VPT7)
  4-CDP-2-C-methyl-D-erythritol + ATP = 4-CDP-2-C-methyl-D-erythritol 2-phosphate + ADP + H(+) [RHEA:18437]
Step 4 of 6: 2-C-methyl-D-erythritol 2,4-cyclodiphosphate synthase (EC 4.6.1.12); 2-C-methyl-D-erythritol 4-phosphate cytidylyltransferase (EC 2.7.7.60). Genes: ispDF (G8E03_10535, A0A6G7VMR7)
  4-CDP-2-C-methyl-D-erythritol 2-phosphate = 2-C-methyl-D-erythritol 2,4-cyclic diphosphate + CMP [RHEA:23864]
  2-C-methyl-D-erythritol 4-phosphate + CTP + H(+) = 4-CDP-2-C-methyl-D-erythritol + diphosphate [RHEA:13429]
Step 5 of 6: (E)-4-hydroxy-3-methylbut-2-enyl-diphosphate synthase (flavodoxin) (EC 1.17.7.3). Genes: ispG (G8E03_10640, A0A6G7VMT7)
  (2E)-4-hydroxy-3-methylbut-2-enyl diphosphate + oxidized [flavodoxin] + H2O + 2 H(+) = 2-C-methyl-D-erythritol 2,4-cyclic diphosphate + reduced [flavodoxin] [RHEA:43604]
Step 6 of 6: 4-hydroxy-3-methylbut-2-enyl diphosphate reductase (EC 1.17.7.4). Genes: ispH (G8E03_13730, A0A6G7VPB3)
  dimethylallyl diphosphate + 2 oxidized [2Fe-2S]-[ferredoxin] + H2O = (2E)-4-hydroxy-3-methylbut-2-enyl diphosphate + 2 reduced [2Fe-2S]-[ferredoxin] + 2 H(+) [RHEA:24825]
  isopentenyl diphosphate + 2 oxidized [2Fe-2S]-[ferredoxin] + H2O = (2E)-4-hydroxy-3-methylbut-2-enyl diphosphate + 2 reduced [2Fe-2S]-[ferredoxin] + 2 H(+) [RHEA:24488]
